MapMan bin: Cell wall organisation > hemicellulose > xyloglucan > modification and degradation > xyloglucan O-acetyltransferase (AXY9)
Species: Oryza sativa Kitaake
Database: MapMan bin assignment (PLAZA 5.0)
Identifier: 21.2.1.2.1
Parent bin: Cell wall organisation > hemicellulose > xyloglucan > modification and degradation

Genes assigned to this bin (1):
- OsKitaake10g175600
